CDP-diacylglycerol biosynthesis in Corynebacterium maris DSM 45190

Class: Phospholipid metabolism. Proteins placed by automatic annotation (unreviewed entries).

Sub-pathway: CDP-diacylglycerol from sn-glycerol 3-phosphate
Step 3 of 3: phosphatidate cytidylyltransferase (EC 2.7.7.41). Genes: B841_08145 (S5SVN2)
  a 1,2-diacyl-sn-glycero-3-phosphate + CTP + H(+) = a CDP-1,2-diacyl-sn-glycerol + diphosphate [RHEA:16229]
